Hexose metabolism in Sesamum indicum

Class: Carbohydrate metabolism. Proteins placed by automatic annotation (unreviewed entries).

Member: aldose 1-epimerase (EC 5.1.3.3). Genes: LOC105158072 (A0A6I9SRI9), LOC105177225 (A0A6I9UC61), LOC105157026 (A0A8M8UWG7)
  alpha-D-glucose = beta-D-glucose [RHEA:10264]
Member: hexokinase (EC 2.7.1.1). Genes: LOC105173552 (A0A6I9U0V6)
  a D-hexose + ATP = a D-hexose 6-phosphate + ADP + H(+) [RHEA:22740]
  D-fructose + ATP = D-fructose 6-phosphate + ADP + H(+) [RHEA:16125]
Other members. Genes: LOC105157693 (A0A6I9SQP7), LOC105163645 (A0A6I9T839), LOC105163668 (A0A6I9TCP5), LOC105166035 (A0A6I9THJ5), LOC105170913 (A0A6I9TTM8), LOC105177861 (A0A6I9UGV3)
